A KEGG organism pathway
Organism: Proteiniphilum saccharofermentans (Prokaryotes > Bacteria > Bacteroidota > Proteiniphilum)
Projected from a reference pathway through KEGG orthologs, so not all of it need apply to this organism.

## Reactions
- 3-Hydroxyanthranilate => Cinnavalininate. 2 3-Hydroxyanthranilate + 4 Oxygen <=> Cinnavalininate + 2 Superoxide + 2 Hydrogen peroxide + 2 H+ (R02670, EC 1.11.1.6). Catalysed by catalase: katA (PSM36_2803).
- 2-Oxoadipate => Glutaryl-CoA. 2-Oxoadipate + CoA + NAD+ <=> Glutaryl-CoA + CO2 + NADH + H+ (R01933, EC 1.2.1.-). Catalysed by dihydrolipoyl dehydrogenase: PSM36_2183, PSM36_2445; 2-oxoglutarate dehydrogenase E2 component (dihydrolipoamide succinyltransferase): PSM36_2994.

Name of this pathway: Tryptophan metabolism - Proteiniphilum saccharofermentans
KEGG pathway psac00380
Class: Metabolism > Amino acid metabolism
